Spermidine biosynthesis in Halarchaeum nitratireducens

Class: Amine and polyamine biosynthesis. Proteins placed by automatic annotation (unreviewed entries).

Sub-pathway: spermidine from putrescine
Step 1 of 1: spermidine synthase (EC 2.5.1.16). Genes: speE (GCM10009021_06530, A0A830G921)
  S-adenosyl 3-(methylsulfanyl)propylamine + putrescine = S-methyl-5'-thioadenosine + spermidine + H(+) [RHEA:12721]
